AGORA2 Eggerthella lenta DSM 15644: Phenylpropanoid biosynthesis
Organism: Eggerthella lenta DSM 15644
4 reactions and 2 genes.

reaction | equation | compartment | EC | gene rule | PMID
CALDHOR: Coniferyl aldehyde:NADP oxidoreductase | Coniferaldehyde + H2O + NADP+ <-> Ferulate + 2 H+ + NADPH | cytosol | - | Eggerthella_lenta_DSM15644.CDS.2348_CDS or Eggerthella_lenta_DSM15644.CDS.2348 | -
CALDOR: Coniferyl aldehyde:NAD oxidoreductase | Coniferaldehyde + H2O + NAD+ <-> Ferulate + 2 H+ + NADH | cytosol | - | Eggerthella_lenta_DSM15644.CDS.2348 or Eggerthella_lenta_DSM15644.CDS.2348_CDS | -
SALDOR: sinapoyl aldehyde:NADP oxidoreductase | H2O + NADP+ + Sinapaldehyde <-> 2 H+ + NADPH + Sinapate | cytosol | - | Eggerthella_lenta_DSM15644.CDS.2348_CDS or Eggerthella_lenta_DSM15644.CDS.2348 | -
SPLALDOR: sinapoyl aldehyde:NAD oxidoreductase | H2O + NAD+ + Sinapaldehyde <-> 2 H+ + NADH + Sinapate | cytosol | - | Eggerthella_lenta_DSM15644.CDS.2348 or Eggerthella_lenta_DSM15644.CDS.2348_CDS | -

Genes: Eggerthella_lenta_DSM15644.CDS.2348_CDS, Eggerthella_lenta_DSM15644.CDS.2348